MapMan bin: Lipid metabolism > fatty acid biosynthesis > acetyl-CoA generation > plastidial pyruvate dehydrogenase complex > E1 pyruvate dehydrogenase subcomplex > subunit beta
Species: Cenchrus purpureus
Database: MapMan bin assignment (PLAZA 5.0)
Identifier: 5.1.2.2.1.2
Parent bin: Lipid metabolism > fatty acid biosynthesis > acetyl-CoA generation > plastidial pyruvate dehydrogenase complex > E1 pyruvate dehydrogenase subcomplex

Genes assigned to this bin (3):
- GWHGAORA018983
- GWHGAORA034613
- GWHGAORA065105
